Organism: Cyprinodon variegatus. Proteins placed by automatic annotation (unreviewed entries).

Sub-pathway: D-glyceraldehyde 3-phosphate and acetaldehyde from 2-deoxy-alpha-D-ribose 1-phosphate
Step 2 of 2: deoxyribose-phosphate aldolase (EC 4.1.2.4). Genes: ENSCVAG00000019792.1 (A0A3Q2EGI3)
  2-deoxy-D-ribose 5-phosphate = D-glyceraldehyde 3-phosphate + acetaldehyde [RHEA:12821]

Pathway: 2-deoxy-D-ribose 1-phosphate degradation (carbohydrate degradation) in Cyprinodon variegatus.
